Pathway: Penicillin and cephalosporin biosynthesis - Bacillus wiedmannii
KEGG pathway bwd00311
Organism: Bacillus wiedmannii (Prokaryotes > Bacteria > Bacilli > Bacillus)
The steps and any description are KEGG's general ones. This genome's genes are matched to them by orthology.
Class: Metabolism > Biosynthesis of other secondary metabolites

## Reactions
  Penicillin => 6-Aminopenicillanate. Penicillin + H2O <=> Carboxylate + 6-Aminopenicillanate (R02170, EC 3.5.1.11). Catalysed by penicillin G amidase: CT694_17345; penicillin V amidase: CT694_20300.
  Penicillin => Penicilloic acid. Penicillin + H2O <=> Penicilloic acid (R06363, EC 3.5.2.6). Catalysed by beta-lactamase class A: CT694_05035, CT694_13220, CT694_14545, CT694_30275.
